EMBL GEMs Enterococcus rivorum LMG 25899: Transport, Outer Membrane Porin
Organism: Enterococcus rivorum LMG 25899
37 reactions and 1 gene.
The model file names no subsystems; reactions are grouped by the subsystem or pathway that their identifiers have in BiGG, VMH, KEGG or MetaCyc, so a group may be only a fragment of its pathway.

1. LalaDgluMdap (tripeptide) transport via diffusion (extracellular to periplasm) (3PEPTtex)
   L-alanine-D-glutamate-meso-2,6-diaminoheptanedioate [extracellular space] ⇌ L-alanine-D-glutamate-meso-2,6-diaminoheptanedioate [periplasm]

2. 5-Dehydro-D-gluconate transport via diffusion (extracellular to periplasm) (5DGLCNtex)
   5-Dehydro-D-gluconate [extracellular space] ⇌ 5-Dehydro-D-gluconate [periplasm]

3. 4-aminobutyrate transport via diffusion (extracellular to periplasm) (ABUTtex)
   4-Aminobutanoate [extracellular space] ⇌ 4-Aminobutanoate [periplasm]

4. Adenine transport via diffusion (extracellular to periplasm) (ADEtex)
   Adenine [extracellular space] ⇌ Adenine [periplasm]

5. GlcNAc-anhMurNAc transport via diffusion (extracellular to periplasm) (ANHGMtex)
   N-Acetyl-D-glucosamine(anhydrous)N-Acetylmuramic acid [extracellular space] ⇌ N-Acetyl-D-glucosamine(anhydrous)N-Acetylmuramic acid [periplasm]

6. L-ascorbate transport via diffusion (extracellular to periplasm) (ASCBtex)
   L-Ascorbate [extracellular space] ⇌ L-Ascorbate [periplasm]

7. L-aspartate transport via diffusion (extracellular to periplasm) (ASPtex)
   L-Aspartate [extracellular space] ⇌ L-Aspartate [periplasm]

8. Calcium (Ca+2) transport via diffusion (extracellular to periplasm) (CA2tex), EC 3.6.3.8
   Calcium [extracellular space] ⇌ Calcium [periplasm]

9. Cadmium (Cd+2) transport via diffusion (extracellular to periplasm) (CD2tex)
   Cadmium [extracellular space] ⇌ Cadmium [periplasm]

10. Citrate transport via diffusion (extracellular to periplasm) (CITtex)
   Citrate [extracellular space] ⇌ Citrate [periplasm]

11. Cellobiose transport transport via diffusion extracellular to periplasm (CLBtex)
   Cellobiose [extracellular space] ⇌ Cellobiose [periplasm]
   Genes: WP_069697901.1

12. Cellobiose transport via permease (CLBtpp)
   Cellobiose [periplasm] → Cellobiose [cytosol]

13. Chloride (Cl-1) transport via diffusion (extracellular to periplasm) (CLtex)
   Chloride [extracellular space] ⇌ Chloride [periplasm]

14. L-carnitine transport via diffusion (extracellular to periplasm) (CRNtex)
   L-Carnitine [extracellular space] ⇌ L-Carnitine [periplasm]

15. Copper (Cu+2) transport via diffusion (extracellular to periplasm) (CU2tex)
   Cu2+ [extracellular space] ⇌ Cu2+ [periplasm]

16. D-arabinose transport via diffusion (extracellular to periplasm) (DARBtex)
   D Arabinose [extracellular space] ⇌ D Arabinose [periplasm]
   Genes: WP_069697901.1

17. Formaldehyde transport via diffusion (extracellular to periplasm) (FALDtex)
   Formaldehyde [extracellular space] ⇌ Formaldehyde [periplasm]

18. Fumarate transport via diffusion (extracellular to periplasm) (FUMtex)
   Fumarate [extracellular space] ⇌ Fumarate [periplasm]

19. D-galacturonate transport via diffusion (extracellular to periplasm) (GALURtex)
   D-Galacturonate [extracellular space] ⇌ D-Galacturonate [periplasm]

20. Gamma-butyrobetaine transport via diffusion (extracellular to periplasm) (GBBTNtex)
   Gamma-butyrobetaine [extracellular space] ⇌ Gamma-butyrobetaine [periplasm]

21. D-gluconate transport via diffusion (extracellular to periplasm) (GLCNtex)
   D-Gluconate [extracellular space] ⇌ D-Gluconate [periplasm]

22. D-glucuronat transport via diffusion (extracellular to periplasm) (GLCURtex)
   D-Glucuronate [extracellular space] ⇌ D-Glucuronate [periplasm]

23. H2O transport via diffusion (extracellular to periplasm) (H2Otex)
   H2O [extracellular space] ⇌ H2O [periplasm]
   Genes: none (spontaneous)

24. Citrate transport via diffusion extracellular to periplasm (ICITtex)
   Isocitrate [extracellular space] ⇌ Isocitrate [periplasm]

25. Lactose transport via diffusion (extracellular to periplasm) (LCTStex)
   Lactose [extracellular space] ⇌ Lactose [periplasm]

26. Malate transport via diffusion (extracellular to periplasm) (MALtex)
   L-Malate [extracellular space] ⇌ L-Malate [periplasm]

27. 2-O-alpha-mannosyl-D-glycerate transport via diffusion (extracellular to periplasm) (MANGLYCtex)
   2(alpha-D-Mannosyl)-D-glycerate [extracellular space] ⇌ 2(alpha-D-Mannosyl)-D-glycerate [periplasm]

28. Melibiose transport via diffusion (extracellular to periplasm) (MELIBtex)
   Melibiose [extracellular space] ⇌ Melibiose [periplasm]

29. Magnesium (Mg+2) transport via diffusion (extracellular to periplasm) (MG2tex)
   Magnesium [extracellular space] ⇌ Magnesium [periplasm]

30. Ammonia transport via diffusion (extracellular to periplasm) (NH4tex)
   Ammonium [extracellular space] ⇌ Ammonium [periplasm]
   Genes: none (spontaneous)

31. Nitrite transport via diffusion (extracellular to periplasm) (NO2tex)
   Nitrite [extracellular space] ⇌ Nitrite [periplasm]

32. Putrescine transport via diffusion (extracellular to periplasm) (PTRCtex)
   Putrescine [extracellular space] ⇌ Putrescine [periplasm]

33. Raffinose transport transport via diffusion extracellular to periplasm (RAFFtex)
   Raffinose [extracellular space] ⇌ Raffinose [periplasm]
   Genes: WP_069697901.1

34. Ribose transport via diffusion (extracellular to periplasm) (RIBtex)
   D-Ribose [extracellular space] ⇌ D-Ribose [periplasm]

35. Succinate transport via diffusion (extracellular to periplasm) (SUCCtex)
   Succinate [extracellular space] ⇌ Succinate [periplasm]

36. UMP transport via diffusion (extracellular to periplasm) (UMPtex)
   UMP [extracellular space] ⇌ UMP [periplasm]

37. Zinc (Zn+2) transport via diffusion (extracellular to periplasm) (Zn2tex)
   Zinc [extracellular space] ⇌ Zinc [periplasm]